Pectin degradation in Paenilisteria weihenstephanensis

Class: Glycan metabolism. Proteins placed by automatic annotation (unreviewed entries).

Sub-pathway: 2-dehydro-3-deoxy-D-gluconate from pectin
Step 4 of 5: 5-dehydro-4-deoxy-D-glucuronate isomerase (EC 5.3.1.17). Genes: kduI (UE46_02240, A0A1S7FRA8)
  5-dehydro-4-deoxy-D-glucuronate = 3-deoxy-D-glycero-2,5-hexodiulosonate [RHEA:23896]
